# Cell cycle organisation > mitosis and meiosis > sister chromatid separation > spindle assembly checkpoint machinery > checkpoint protein (MAD2)

Organism: Capsicum annuum
Source: MapMan bin assignment (PLAZA 5.0)

Genes assigned to this bin (1):
- CAN.G227.11

Identifier: 13.3.4.5.4
Parent bin: Cell cycle organisation > mitosis and meiosis > sister chromatid separation > spindle assembly checkpoint machinery
